3-deoxy-D-manno-octulosonate biosynthesis in Candidatus Filomicrobium marinum

Class: Carbohydrate biosynthesis. Proteins placed by automatic annotation (unreviewed entries).

Sub-pathway: 3-deoxy-D-manno-octulosonate from D-ribulose 5-phosphate
Step 2 of 3: 3-deoxy-8-phosphooctulonate synthase (EC 2.5.1.55). Genes: kdsA (YBN1229_v1_2969, A0A0D6JHZ1)
  D-arabinose 5-phosphate + phosphoenolpyruvate + H2O = 3-deoxy-alpha-D-manno-2-octulosonate-8-phosphate + phosphate [RHEA:14053]
